Organism: Actinocatenispora sera. Proteins placed by automatic annotation (unreviewed entries).

Sub-pathway: UMP from uracil
Step 1 of 1: uracil phosphoribosyltransferase (EC 2.4.2.9). Genes: upp (Asera_00420, A0A810KSP7)
  UMP + diphosphate = 5-phospho-alpha-D-ribose 1-diphosphate + uracil [RHEA:13017]

Pathway: UMP biosynthesis via salvage pathway (pyrimidine metabolism) in Actinocatenispora sera.
